Organism: Oryza sativa Kitaake
Source: MapMan bin assignment (PLAZA 5.0) (part 1 of 2)

Glycosylation (78):
OsKitaake01g051100, OsKitaake01g076800, OsKitaake01g122500, OsKitaake01g125100, OsKitaake01g405400, OsKitaake01g430200, OsKitaake01g431400, OsKitaake01g443300, OsKitaake01g446400, OsKitaake01g450800, OsKitaake02g032900, OsKitaake02g036800, OsKitaake02g037700, OsKitaake02g037800, OsKitaake02g054500, OsKitaake02g076600, OsKitaake02g164800, OsKitaake02g173600, OsKitaake02g219600, OsKitaake02g292000, OsKitaake02g334300, OsKitaake02g368700, OsKitaake02g397600, OsKitaake03g062800, OsKitaake03g074700,
OsKitaake03g090000, OsKitaake03g091800, OsKitaake03g204000, OsKitaake03g220400, OsKitaake03g232300, OsKitaake03g242200, OsKitaake03g298600, OsKitaake03g380000, OsKitaake03g380200, OsKitaake03g394700, OsKitaake03g396700, OsKitaake04g111100, OsKitaake04g133300, OsKitaake04g188900, OsKitaake04g213400, OsKitaake04g233700, OsKitaake04g242300, OsKitaake04g253300, OsKitaake04g307500, OsKitaake04g323300, OsKitaake05g012400, OsKitaake05g104900, OsKitaake05g146000, OsKitaake05g162300, OsKitaake05g229700,
OsKitaake06g054200, OsKitaake06g055800, OsKitaake06g088900, OsKitaake06g098500, OsKitaake06g120200, OsKitaake06g120600, OsKitaake06g121100, OsKitaake06g121250, OsKitaake06g189000, OsKitaake07g043300, OsKitaake07g061800, OsKitaake07g062000, OsKitaake07g070400, OsKitaake07g143900, OsKitaake07g148100, OsKitaake07g201900, OsKitaake07g210300, OsKitaake07g233000, OsKitaake07g260300, OsKitaake08g139500, OsKitaake08g184000, OsKitaake08g204000, OsKitaake08g226800, OsKitaake08g249200, OsKitaake11g113100,
OsKitaake12g051300, OsKitaake12g191200, OsKitaake12g210700

Methylation (4):
OsKitaake04g251100 OsKitaake06g003000 OsKitaake06g029700 OsKitaake08g034900

Targeting peptide maturation (49):
OsKitaake01g021500, OsKitaake01g028500, OsKitaake01g065900, OsKitaake01g124700, OsKitaake01g264800, OsKitaake01g270500, OsKitaake01g299200, OsKitaake01g318200, OsKitaake01g445800, OsKitaake01g480300, OsKitaake01g485400, OsKitaake02g013300, OsKitaake02g095000, OsKitaake02g117800, OsKitaake02g120600, OsKitaake02g212800, OsKitaake02g325400, OsKitaake02g342300, OsKitaake02g382200, OsKitaake02g388900, OsKitaake02g393300, OsKitaake03g036100, OsKitaake03g039000, OsKitaake03g086800, OsKitaake03g238600,
OsKitaake03g250700, OsKitaake03g350300, OsKitaake03g370600, OsKitaake04g024700, OsKitaake04g145000, OsKitaake04g173600, OsKitaake04g322200, OsKitaake05g102900, OsKitaake05g174000, OsKitaake05g232600, OsKitaake06g045700, OsKitaake06g112000, OsKitaake06g134600, OsKitaake06g220300, OsKitaake06g259000, OsKitaake06g293300, OsKitaake09g123500, OsKitaake09g194200, OsKitaake10g083800, OsKitaake11g118500, OsKitaake11g200700, OsKitaake12g099300, OsKitaake12g115300, OsKitaake12g178400

Cysteine disulfide formation (18):
OsKitaake01g157500, OsKitaake03g081300, OsKitaake03g027000, OsKitaake05g043100, OsKitaake04g133500, OsKitaake04g202800, OsKitaake02g203500, OsKitaake11g064000, OsKitaake02g000100, OsKitaake05g254100, OsKitaake09g126600, OsKitaake03g327900, OsKitaake04g136300, OsKitaake03g108000, OsKitaake02g206200, OsKitaake09g121900, OsKitaake06g045600, OsKitaake03g137800

Folding (54):
OsKitaake01g130100, OsKitaake01g210900, OsKitaake01g211000, OsKitaake01g211300, OsKitaake01g211500, OsKitaake01g220600, OsKitaake01g396900, OsKitaake01g446700, OsKitaake02g013500, OsKitaake02g017000, OsKitaake02g054700, OsKitaake02g078200, OsKitaake02g081500, OsKitaake02g174200, OsKitaake02g335800, OsKitaake02g341500, OsKitaake02g342000, OsKitaake03g077600, OsKitaake03g189700, OsKitaake03g309400, OsKitaake03g387100, OsKitaake04g008500, OsKitaake04g088100, OsKitaake04g145200, OsKitaake04g297800,
OsKitaake05g002200, OsKitaake05g185900, OsKitaake06g020000, OsKitaake06g080500, OsKitaake06g129300, OsKitaake06g243700, OsKitaake06g277100, OsKitaake06g277200, OsKitaake07g024900, OsKitaake07g051900, OsKitaake07g057600, OsKitaake07g145900, OsKitaake07g193100, OsKitaake07g279700, OsKitaake08g137800, OsKitaake08g219800, OsKitaake08g234300, OsKitaake08g247600, OsKitaake08g249300, OsKitaake09g003400, OsKitaake09g003500, OsKitaake09g038900, OsKitaake09g096500, OsKitaake09g154200, OsKitaake09g179200,
OsKitaake09g207900, OsKitaake10g026500, OsKitaake11g031600, OsKitaake12g035600

Acetylation (11):
OsKitaake01g239300, OsKitaake01g243600, OsKitaake02g294700, OsKitaake02g349700, OsKitaake02g372300, OsKitaake02g374700, OsKitaake03g302900, OsKitaake04g277300, OsKitaake05g124400, OsKitaake05g146800, OsKitaake11g149600

Lipidation (32):
OsKitaake01g034600, OsKitaake01g046500, OsKitaake01g219000, OsKitaake01g280800, OsKitaake01g297400, OsKitaake01g317400, OsKitaake01g414800, OsKitaake01g440300, OsKitaake01g465700, OsKitaake02g009400, OsKitaake02g065800, OsKitaake02g092200, OsKitaake02g222000, OsKitaake02g252100, OsKitaake02g292200, OsKitaake03g024800, OsKitaake03g267700, OsKitaake03g284600, OsKitaake04g310300, OsKitaake04g322100, OsKitaake05g049400, OsKitaake05g098900, OsKitaake06g231000, OsKitaake07g098100, OsKitaake09g163700,
OsKitaake10g037200, OsKitaake10g049000, OsKitaake10g198900, OsKitaake11g133000, OsKitaake11g163100, OsKitaake12g136500, OsKitaake12g199500

Phosphorylation (1328):
OsKitaake10g084700, OsKitaake02g067500, OsKitaake06g162700, OsKitaake04g294900, OsKitaake02g260300, OsKitaake03g100800, OsKitaake08g050200, OsKitaake05g207900, OsKitaake06g180500, OsKitaake04g095200, OsKitaake04g287400, OsKitaake03g338300, OsKitaake02g043500, OsKitaake04g089400, OsKitaake06g193600, OsKitaake06g072500, OsKitaake10g019100, OsKitaake03g061600, OsKitaake01g342400, OsKitaake02g290200, OsKitaake05g282100, OsKitaake06g186100, OsKitaake08g065600, OsKitaake06g227800, OsKitaake02g030200,
OsKitaake02g376200, OsKitaake02g267800, OsKitaake05g252500, OsKitaake02g094600, OsKitaake11g048400, OsKitaake06g102900, OsKitaake11g238500, OsKitaake02g252000, OsKitaake08g253400, OsKitaake10g022400, OsKitaake09g190900, OsKitaake07g279000, OsKitaake04g275600, OsKitaake03g055600, OsKitaake03g001600, OsKitaake02g028900, OsKitaake02g089301, OsKitaake03g395500, OsKitaake04g274500, OsKitaake04g113800, OsKitaake12g205500, OsKitaake03g409100, OsKitaake09g073900, OsKitaake04g320300, OsKitaake07g173400,
OsKitaake03g255000, OsKitaake07g174300, OsKitaake12g087300, OsKitaake09g116900, OsKitaake05g076200, OsKitaake09g077900, OsKitaake07g122600, OsKitaake07g199200, OsKitaake09g206500, OsKitaake04g103000, OsKitaake06g038900, OsKitaake05g280000, OsKitaake09g134500, OsKitaake08g170400, OsKitaake05g128300, OsKitaake07g219800, OsKitaake05g256500, OsKitaake05g274700, OsKitaake08g116200, OsKitaake04g127100, OsKitaake07g155400, OsKitaake01g073608, OsKitaake07g174200, OsKitaake01g149000, OsKitaake04g247900,
OsKitaake01g070000, OsKitaake10g059700, OsKitaake07g069200, OsKitaake11g160900, OsKitaake10g063300, OsKitaake04g290800, OsKitaake02g089600, OsKitaake07g023100, OsKitaake03g234100, OsKitaake02g124300, OsKitaake09g160700, OsKitaake09g078700, OsKitaake06g117633, OsKitaake08g065500, OsKitaake01g007808, OsKitaake11g040900, OsKitaake03g119100, OsKitaake11g021600, OsKitaake04g066200, OsKitaake03g024500, OsKitaake01g292200, OsKitaake11g239100, OsKitaake12g004300, OsKitaake07g016500, OsKitaake01g185400,
OsKitaake12g127800, OsKitaake09g189200, OsKitaake06g064100, OsKitaake05g113200, OsKitaake07g233900, OsKitaake01g319300, OsKitaake07g137200, OsKitaake02g374500, OsKitaake10g192700, OsKitaake10g014800, OsKitaake04g275400, OsKitaake02g006100, OsKitaake09g005500, OsKitaake09g029300, OsKitaake05g286000, OsKitaake10g131100, OsKitaake01g462700, OsKitaake08g009500, OsKitaake03g176900, OsKitaake01g005700, OsKitaake02g396900, OsKitaake05g019500, OsKitaake03g026400, OsKitaake10g146400, OsKitaake02g307600,
OsKitaake08g136900, OsKitaake02g316200, OsKitaake06g029500, OsKitaake07g048100, OsKitaake06g237700, OsKitaake06g074800, OsKitaake08g025500, OsKitaake05g025100, OsKitaake03g158200, OsKitaake04g317400, OsKitaake01g246500, OsKitaake09g061500, OsKitaake08g195200, OsKitaake06g159500, OsKitaake03g268400, OsKitaake11g233300, OsKitaake12g203900, OsKitaake07g161000, OsKitaake08g017800, OsKitaake11g193400, OsKitaake07g176300, OsKitaake02g214100, OsKitaake01g381400, OsKitaake01g270700, OsKitaake08g065700,
OsKitaake04g082200, OsKitaake11g102200, OsKitaake01g273900, OsKitaake08g098000, OsKitaake07g056400, OsKitaake04g214400, OsKitaake05g022600, OsKitaake05g069300, OsKitaake06g282300, OsKitaake04g072300, OsKitaake12g203200, OsKitaake03g020700, OsKitaake01g201100, OsKitaake07g041400, OsKitaake07g247400, OsKitaake01g266500, OsKitaake03g046900, OsKitaake07g195300, OsKitaake01g102500, OsKitaake11g171400, OsKitaake01g162600, OsKitaake12g058300, OsKitaake02g133500, OsKitaake11g123600, OsKitaake11g237200,
OsKitaake05g012300, OsKitaake10g032100, OsKitaake03g313700, OsKitaake01g273700, OsKitaake11g171200, OsKitaake07g149100, OsKitaake05g078800, OsKitaake12g057400, OsKitaake10g032000, OsKitaake02g204100, OsKitaake11g021800, OsKitaake07g177200, OsKitaake04g247600, OsKitaake10g057300, OsKitaake10g160301, OsKitaake12g193100, OsKitaake06g283900, OsKitaake03g312600, OsKitaake02g270800, OsKitaake09g134100, OsKitaake02g300800, OsKitaake05g051500, OsKitaake11g087200, OsKitaake11g087500, OsKitaake02g388800,
OsKitaake07g028800, OsKitaake06g173100, OsKitaake12g053500, OsKitaakeM022600, OsKitaake05g217000, OsKitaake03g207200, OsKitaake02g283600, OsKitaake03g306100, OsKitaake08g002400, OsKitaake07g024400, OsKitaake03g313800, OsKitaake10g113000, OsKitaake07g014400, OsKitaake01g253400, OsKitaake03g335900, OsKitaake08g016800, OsKitaake10g006000, OsKitaake02g264000, OsKitaake01g378900, OsKitaake03g205800, OsKitaake05g283200, OsKitaake04g093500, OsKitaake02g205200, OsKitaake04g290900, OsKitaake03g124300,
OsKitaake04g188800, OsKitaake10g106400, OsKitaake02g386200, OsKitaake03g408000, OsKitaake09g142300, OsKitaake02g241700, OsKitaake02g042900, OsKitaake08g201600, OsKitaake01g410600, OsKitaake08g169000, OsKitaake07g172100, OsKitaake04g063400, OsKitaake01g238732, OsKitaake02g258100, OsKitaake02g382400, OsKitaake03g358300, OsKitaake09g184100, OsKitaake04g238500, OsKitaake03g133000, OsKitaake04g317500, OsKitaake07g182800, OsKitaake01g426400, OsKitaake10g038500, OsKitaake05g070700, OsKitaake06g284300,
OsKitaake02g273300, OsKitaake01g323100, OsKitaake07g139200, OsKitaake04g263700, OsKitaake02g349000, OsKitaake06g064000, OsKitaake02g061300, OsKitaake01g086700, OsKitaake10g014900, OsKitaake03g408600, OsKitaake10g178901, OsKitaake12g024600, OsKitaake01g150800, OsKitaake03g350100, OsKitaake10g051200, OsKitaake02g279200, OsKitaake05g026400, OsKitaake01g340000, OsKitaake12g025700, OsKitaake07g032900, OsKitaake03g415200, OsKitaake01g197500, OsKitaake09g190400, OsKitaake07g100100, OsKitaake02g043400,
OsKitaake03g036600, OsKitaake05g207700, OsKitaake12g056700, OsKitaake01g007600, OsKitaake03g411200, OsKitaake11g069800, OsKitaake04g133000, OsKitaake09g015100, OsKitaake02g360400, OsKitaake01g414600, OsKitaake11g166400, OsKitaake07g273800, OsKitaake06g197400, OsKitaake10g135900, OsKitaake01g161200, OsKitaake05g279700, OsKitaake05g191400, OsKitaake05g131300, OsKitaake01g298400, OsKitaake09g208300, OsKitaake06g263800, OsKitaake07g068900, OsKitaake07g022750, OsKitaake01g383600, OsKitaake08g102000,
OsKitaake05g173900, OsKitaake04g060100, OsKitaake03g212800, OsKitaake03g095400, OsKitaake03g114100, OsKitaake01g106000, OsKitaake06g096500, OsKitaake03g317800, OsKitaake01g075500, OsKitaake09g071000, OsKitaake04g262000, OsKitaake05g069000, OsKitaake11g203075, OsKitaake05g113100, OsKitaake01g378600, OsKitaake02g102000, OsKitaake02g376300, OsKitaake02g073800, OsKitaake02g330300, OsKitaake01g288600, OsKitaake12g076200, OsKitaake10g005300, OsKitaake02g376100, OsKitaake03g346400, OsKitaake05g229000,
OsKitaake09g079800, OsKitaake06g046200, OsKitaake10g084200, OsKitaake07g023700, OsKitaake03g268800, OsKitaake10g172400, OsKitaake06g173000, OsKitaake01g038500, OsKitaake05g018425, OsKitaake10g192000, OsKitaake04g010200, OsKitaake05g261000, OsKitaake07g202200, OsKitaake11g169500, OsKitaake12g197600, OsKitaake02g312600, OsKitaake01g134900, OsKitaake04g179100, OsKitaake07g095332, OsKitaake06g056600, OsKitaake02g202700, OsKitaake09g199000, OsKitaake02g028800, OsKitaake07g022500, OsKitaake01g405300,
OsKitaake03g135100, OsKitaake04g137600, OsKitaake05g019300, OsKitaake01g424300, OsKitaake03g008500, OsKitaake01g219700, OsKitaake02g072300, OsKitaake08g017900, OsKitaake11g165701, OsKitaake01g150900, OsKitaake09g162800, OsKitaake10g038250, OsKitaake03g012800, OsKitaake01g063100, OsKitaake02g012800, OsKitaake01g237900, OsKitaake08g016700, OsKitaake11g050700, OsKitaake10g025900, OsKitaake01g133200, OsKitaake07g032000, OsKitaake10g009600, OsKitaake11g050000, OsKitaake03g349600, OsKitaake06g069100,
OsKitaake03g367900, OsKitaake07g231100, OsKitaake07g194800, OsKitaake05g247600, OsKitaake03g402700, OsKitaake03g094300, OsKitaake01g420500, OsKitaake05g052200, OsKitaake09g023400, OsKitaake10g158900, OsKitaake01g354000, OsKitaake02g063100, OsKitaake01g388700, OsKitaake08g053900, OsKitaake12g225900, OsKitaake08g016900, OsKitaake04g291200, OsKitaake10g040300, OsKitaake06g262600, OsKitaake05g201500, OsKitaake06g046600, OsKitaake08g016000, OsKitaake07g024200, OsKitaake11g049600, OsKitaake01g213600,
OsKitaake07g023400, OsKitaake07g061400, OsKitaake04g109300, OsKitaake05g009600, OsKitaake12g131100, OsKitaake01g451100, OsKitaake02g375300, OsKitaake01g201400, OsKitaake08g064600, OsKitaake10g193500, OsKitaake01g292100, OsKitaake01g478700, OsKitaake04g125301, OsKitaake01g214000, OsKitaake04g261300, OsKitaake08g202700, OsKitaake07g148800, OsKitaake07g021800, OsKitaake09g196200, OsKitaake07g173000, OsKitaake01g418600, OsKitaake01g114400, OsKitaake01g145700, OsKitaake08g017200, OsKitaake09g083800,
OsKitaake03g343600, OsKitaake02g318800, OsKitaake09g055100, OsKitaake02g279100, OsKitaake07g006400, OsKitaake06g220200, OsKitaake02g253300, OsKitaake07g050300, OsKitaake12g211600, OsKitaake07g176800, OsKitaake09g059600, OsKitaake03g082300, OsKitaake03g167400, OsKitaake02g126600, OsKitaake05g191600, OsKitaake01g491200, OsKitaake04g192800, OsKitaake04g126900, OsKitaake03g349900, OsKitaake04g224200, OsKitaake09g019900, OsKitaake01g251200, OsKitaake06g226100, OsKitaake06g199100, OsKitaake07g079500,
OsKitaake11g193600, OsKitaake04g094500, OsKitaake04g131600, OsKitaake02g085400, OsKitaake05g265300, OsKitaake06g010100, OsKitaake01g055500, OsKitaake01g397800, OsKitaake03g096500, OsKitaake01g402200, OsKitaake03g015700, OsKitaake06g200800, OsKitaake03g356100, OsKitaake01g274100, OsKitaake09g038800, OsKitaake01g242700, OsKitaake05g089600, OsKitaake08g131600, OsKitaake02g367400, OsKitaake02g386100, OsKitaake10g177000, OsKitaake11g050200, OsKitaake02g361400, OsKitaake09g183200, OsKitaake01g075600,
OsKitaake01g270900, OsKitaake04g291300, OsKitaake01g176300, OsKitaake05g227000, OsKitaake01g183500, OsKitaake10g160500, OsKitaake04g093300, OsKitaake12g186100, OsKitaake07g005000, OsKitaake01g274300, OsKitaake10g156200, OsKitaake01g003100, OsKitaake08g202500, OsKitaake03g349100, OsKitaake12g023432, OsKitaake10g056100, OsKitaake01g273600, OsKitaake12g023300, OsKitaake07g023600, OsKitaake03g355400, OsKitaake05g191500, OsKitaake05g224600, OsKitaake10g178000, OsKitaake07g282000, OsKitaake03g343900,
OsKitaake04g071000, OsKitaake06g263300, OsKitaake01g098500, OsKitaake01g247100, OsKitaake11g237600, OsKitaake04g115600, OsKitaake06g193800, OsKitaake03g136400, OsKitaake06g046700, OsKitaake02g397800, OsKitaake01g319800, OsKitaake10g048800, OsKitaake05g047300, OsKitaake04g233800, OsKitaake11g077300, OsKitaake07g216000, OsKitaake12g132600, OsKitaake05g066700, OsKitaake07g283700, OsKitaake01g332700, OsKitaake01g276800, OsKitaake10g008000, OsKitaake08g098400, OsKitaake06g243300, OsKitaake02g293300,
OsKitaake10g176000, OsKitaake10g182100, OsKitaake09g199200, OsKitaake11g079700, OsKitaake07g148000, OsKitaake03g209100, OsKitaake11g236900, OsKitaake01g250800, OsKitaake03g187800, OsKitaake01g438600, OsKitaake06g276700, OsKitaake03g026500, OsKitaake03g098200, OsKitaake04g149900, OsKitaake04g093400, OsKitaake02g361300, OsKitaake06g153000, OsKitaake03g421200, OsKitaake12g108100, OsKitaake11g161800, OsKitaake06g274400, OsKitaake02g006800, OsKitaake11g007000, OsKitaake03g142600, OsKitaake02g383200,
OsKitaake11g171600, OsKitaake04g274600, OsKitaake07g034500, OsKitaake01g186400, OsKitaake03g397800, OsKitaake04g001300, OsKitaake02g009500, OsKitaake02g307700, OsKitaake07g149200, OsKitaake12g046000, OsKitaake03g265900, OsKitaake07g028900, OsKitaake12g001968, OsKitaake01g388900, OsKitaake07g102100, OsKitaake05g205500, OsKitaake01g075100, OsKitaake11g238800, OsKitaake10g162600, OsKitaake04g212100, OsKitaake06g116900, OsKitaake04g139000, OsKitaake08g175500, OsKitaake01g389100, OsKitaake02g299300

MapMan bin: Protein modification
Identifier: 18
Child terms with annotated genes: Protein modification > glycosylation (78); Protein modification > methylation (4); Protein modification > targeting peptide maturation (49); Protein modification > cysteine disulfide formation (18); Protein modification > protein folding (54); Protein modification > acetylation (11); Protein modification > lipidation (32); Protein modification > phosphorylation (1328); Protein modification > ADP-ribosylation (5); Protein modification > tyrosine sulfation (1); Protein modification > S-nitrosylation (2); Protein modification > S-glutathionylation (21); Protein modification > hydroxylation (12)
